Tyrosine metabolism - Nanorana parkeri (Xizang Plateau frog)
KEGG pathway npr00350
Organism: Nanorana parkeri (Xizang Plateau frog) (Eukaryotes > Animals > Amphibians > Anura)
Derived from the reference map by orthology, which does not show that the pathway is active here.
Class: Metabolism > Amino acid metabolism

## Tyrosine degradation, tyrosine => homogentisate (module M00044, complete in this genome)
(1) L-Tyrosine => 3-(4-Hydroxyphenyl)pyruvate. L-Tyrosine + 2-Oxoglutarate <=> 3-(4-Hydroxyphenyl)pyruvate + L-Glutamate (R00734, EC 2.6.1.1, 2.6.1.5). Catalysed by tyrosine aminotransferase: TAT (108786562); aspartate aminotransferase, cytoplasmic: GOT1 (108788250), 108802063. Alternatively: L-Tyrosine + H2O + Oxygen <=> 3-(4-Hydroxyphenyl)pyruvate + Ammonia + Hydrogen peroxide (R00729, EC 1.4.3.2). Catalysed by L-amino-acid oxidase: 108791768, 108791770, 108791771.
(2) 3-(4-Hydroxyphenyl)pyruvate => Homogentisate. 3-(4-Hydroxyphenyl)pyruvate + Oxygen <=> Homogentisate + CO2 (R02521, EC 1.13.11.27). Catalysed by 4-hydroxyphenylpyruvate dioxygenase: HPD (108787557), 108789435.
(3) Homogentisate => 4-Maleylacetoacetate. Homogentisate + Oxygen <=> 4-Maleylacetoacetate (R02519, EC 1.13.11.5). Catalysed by homogentisate 1,2-dioxygenase: HGD (108803486).
(4) 4-Maleylacetoacetate <=> 4-Fumarylacetoacetate (R03181, EC 5.2.1.2). Catalysed by maleylacetoacetate isomerase: GSTZ1 (108803878).
(5) 4-Fumarylacetoacetate => Acetoacetate + Fumarate. Acetoacetate + Fumarate <=> 4-Fumarylacetoacetate + H2O (R01364, EC 3.7.1.2). Catalysed by fumarylacetoacetase: FAH (108791005).

## Thyroid hormone biosynthesis, tyrosine => triiodothyronine/thyroxine (module M00043, complete in this genome)
(1) L-Tyrosine => 3-Iodo-L-tyrosine. Hydroiodic acid + 3-Iodo-L-tyrosine <=> Iodine + L-Tyrosine (R03539, EC 1.11.1.8). Catalysed by thyroid peroxidase: TPO (108789262).
(2) 3-Iodo-L-tyrosine => 3,5-Diiodo-L-tyrosine. Hydroiodic acid + 3,5-Diiodo-L-tyrosine <=> 3-Iodo-L-tyrosine + Iodine (R03973, EC 1.11.1.8). Catalysed by thyroid peroxidase: TPO.
(3) 3,5-Diiodo-L-tyrosine => Triiodothyronine. 3-Iodo-L-tyrosine + 3,5-Diiodo-L-tyrosine + Hydrogen peroxide <=> Triiodothyronine + Dehydroalanine + 2 H2O (R03953, EC 1.11.1.8). Catalysed by thyroid peroxidase: TPO.
(4) From the product of step 2: 3,5-Diiodo-L-tyrosine => Thyroxine. 2 3,5-Diiodo-L-tyrosine + Hydrogen peroxide <=> Thyroxine + Dehydroalanine + 2 H2O (R03208, EC 1.11.1.8). Catalysed by thyroid peroxidase: TPO.

## Catecholamine biosynthesis, tyrosine => dopamine => noradrenaline => adrenaline (module M00042, complete in this genome)
(1) L-Tyrosine => 3,4-Dihydroxy-L-phenylalanine. Tetrahydrobiopterin + L-Tyrosine + Oxygen <=> 3,4-Dihydroxy-L-phenylalanine + Dihydrobiopterin + H2O (R01815, EC 1.14.16.2). Catalysed by tyrosine 3-monooxygenase: 108789610, TH (108791996).
(2) 3,4-Dihydroxy-L-phenylalanine => Dopamine. 3,4-Dihydroxy-L-phenylalanine <=> Dopamine + CO2 (R02080, EC 4.1.1.28). Catalysed by aromatic-L-amino-acid/L-tryptophan decarboxylase: DDC (108788303).
(3) Dopamine => L-Noradrenaline. Dopamine + 2 Ascorbate + Oxygen <=> L-Noradrenaline + 2 Monodehydroascorbate + H2O (R02535, EC 1.14.17.1). Catalysed by dopamine beta-monooxygenase: DBH (108792841).
(4) L-Noradrenaline => L-Adrenaline. S-Adenosyl-L-methionine + L-Noradrenaline <=> S-Adenosyl-L-homocysteine + L-Adrenaline (R02533, EC 2.1.1.28). Catalysed by phenylethanolamine N-methyltransferase: PNMT (108792760).

## Further reactions
3,4-Dihydroxyphenylacetate => Homovanillate. S-Adenosyl-L-methionine + 3,4-Dihydroxyphenylacetate <=> S-Adenosyl-L-homocysteine + Homovanillate (R03304, EC 2.1.1.6). Catalysed by catechol O-methyltransferase: 108785371, 108787406, 108787428, 108787429, 108787430, 108788258, 108804104.
L-Dopachrome <=> 5,6-Dihydroxyindole-2-carboxylate (R03673, EC 5.3.3.12). Catalysed by dopachrome tautomerase: DCT (108786125).
5,6-Dihydroxyindole-2-carboxylate => 5,6-Indolequinone-2-carboxylic acid. 2 5,6-Dihydroxyindole-2-carboxylate + Oxygen <=> 2 5,6-Indolequinone-2-carboxylic acid + 2 H2O (R08965, EC 1.14.18.-). Catalysed by tyrosinase-related protein 1: TYRP1 (108787041), 108802761, 108803106.
L-Tyrosine => Tyramine. L-Tyrosine <=> Tyramine + CO2 (R00736, EC 4.1.1.28). Catalysed by aromatic-L-amino-acid/L-tryptophan decarboxylase: DDC.
Tyramine => 4-Hydroxyphenylacetaldehyde. Tyramine + H2O + Oxygen <=> 4-Hydroxyphenylacetaldehyde + Ammonia + Hydrogen peroxide (R02382, EC 1.4.3.21, 1.4.3.4). Catalysed by monoamine oxidase: 108794708, 108800634; primary-amine oxidase: 108793520.
3-Fumarylpyruvate => Pyruvate + Fumarate. 3-Fumarylpyruvate + H2O <=> Fumarate + Pyruvate (R01085, EC 3.7.1.5). Catalysed by acylpyruvate hydrolase: FAHD1 (108790870).
Gentisate aldehyde => 2,5-Dihydroxybenzoate. 2,5-Dihydroxybenzoate + Hydrogen peroxide <=> Gentisate aldehyde + Oxygen + H2O (R02657, EC 1.2.3.1). Catalysed by aldehyde oxidase: 108797592, 108799583.
3-(4-Hydroxyphenyl)pyruvate <=> 2-Hydroxy-3-(4-hydroxyphenyl)propenoate (R03342, EC 5.3.2.1). Catalysed by phenylpyruvate tautomerase: MIF (108794801).
Dopamine => 3,4-Dihydroxyphenylacetaldehyde. Dopamine + H2O + Oxygen <=> 3,4-Dihydroxyphenylacetaldehyde + Ammonia + Hydrogen peroxide (R04300, EC 1.4.3.21, 1.4.3.4). Catalysed by monoamine oxidase: 108794708, 108800634; primary-amine oxidase: 108793520.
Dopamine => 3-Methoxytyramine. S-Adenosyl-L-methionine + Dopamine <=> S-Adenosyl-L-homocysteine + 3-Methoxytyramine (R04301, EC 2.1.1.6). Catalysed by catechol O-methyltransferase: 108785371, 108787406, 108787428, 108787429, 108787430, 108788258, 108804104.
3-Methoxytyramine => 3-Methoxy-4-hydroxyphenylacetaldehyde. 3-Methoxytyramine + H2O + Oxygen <=> 3-Methoxy-4-hydroxyphenylacetaldehyde + Hydrogen peroxide + Ammonia (R04890, EC 1.4.3.4). Catalysed by monoamine oxidase: 108794708, 108800634.
L-Noradrenaline => 3,4-Dihydroxymandelaldehyde. L-Noradrenaline + H2O + Oxygen <=> 3,4-Dihydroxymandelaldehyde + Ammonia + Hydrogen peroxide (R02532, EC 1.4.3.4). Catalysed by monoamine oxidase: 108794708, 108800634.
3,4-Dihydroxymandelate <=> 3-Methoxy-4-hydroxymandelate. S-Adenosyl-L-methionine + 3,4-Dihydroxymandelate <=> S-Adenosyl-L-homocysteine + 3-Methoxy-4-hydroxymandelate (R04887, EC 2.1.1.6). Catalysed by catechol O-methyltransferase: 108785371, 108787406, 108787428, 108787429, 108787430, 108788258, 108804104.
L-Noradrenaline => L-Normetanephrine. S-Adenosyl-L-methionine + L-Noradrenaline <=> S-Adenosyl-L-homocysteine + L-Normetanephrine (R02534, EC 2.1.1.6). Catalysed by catechol O-methyltransferase: 108785371, 108787406, 108787428, 108787429, 108787430, 108788258, 108804104.
L-Normetanephrine => 3-Methoxy-4-hydroxyphenylglycolaldehyde. L-Normetanephrine + H2O + Oxygen <=> 3-Methoxy-4-hydroxyphenylglycolaldehyde + Ammonia + Hydrogen peroxide (R04893, EC 1.4.3.4). Catalysed by monoamine oxidase: 108794708, 108800634.
L-Adrenaline => 3,4-Dihydroxymandelaldehyde. L-Adrenaline + H2O + Oxygen <=> 3,4-Dihydroxymandelaldehyde + Methylamine + Hydrogen peroxide (R02919, EC 1.4.3.4). Catalysed by monoamine oxidase: 108794708, 108800634.
L-Adrenaline => L-Metanephrine. S-Adenosyl-L-methionine + L-Adrenaline <=> S-Adenosyl-L-homocysteine + L-Metanephrine (R02920, EC 2.1.1.6). Catalysed by catechol O-methyltransferase: 108785371, 108787406, 108787428, 108787429, 108787430, 108788258, 108804104.
L-Metanephrine => 3-Methoxy-4-hydroxyphenylglycolaldehyde. L-Metanephrine + H2O + Oxygen <=> 3-Methoxy-4-hydroxyphenylglycolaldehyde + Hydrogen peroxide + Methylamine (R04894, EC 1.4.3.4). Catalysed by monoamine oxidase: 108794708, 108800634.
3,4-Dihydroxyphenylethyleneglycol <=> 3,4-Dihydroxymandelaldehyde. 3,4-Dihydroxyphenylethyleneglycol + NAD+ <=> 3,4-Dihydroxymandelaldehyde + NADH + H+ (R04880, EC 1.1.1.1). Catalysed by S-(hydroxymethyl)glutathione dehydrogenase / alcohol dehydrogenase: 108795102; alcohol dehydrogenase 1/7: 108793362; alcohol dehydrogenase 4: 108795108.
3,4-Dihydroxyphenylethyleneglycol => 3-Methoxy-4-hydroxyphenylethyleneglycol. S-Adenosyl-L-methionine + 3,4-Dihydroxyphenylethyleneglycol <=> S-Adenosyl-L-homocysteine + 3-Methoxy-4-hydroxyphenylethyleneglycol (R04881, EC 2.1.1.6). Catalysed by catechol O-methyltransferase: 108785371, 108787406, 108787428, 108787429, 108787430, 108788258, 108804104.

## Modules complete in this genome
Thyroid hormone biosynthesis, tyrosine => triiodothyronine/thyroxine (M00043)
Catecholamine biosynthesis, tyrosine => dopamine => noradrenaline => adrenaline (M00042)
Tyrosine degradation, tyrosine => homogentisate (M00044)
